# Camk2d
Organism: Rattus norvegicus (translated from human by orthology)
Evidence: text mining, prediction, high-throughput screens or automatic expansion of pathway diagrams; not curated as such by hand
Identifier: P15791
Protein name: Calcium/calmodulin-dependent protein kinase type II subunit delta

Text-mined or predicted regulation:
1. Phosphorylation at Thr287 by Prkcb [KEA; PMID 17570479]; Rps6kb1 [KEA; PMID 17570479]; Ppm1f [Reactome]